External stimuli response > pathogen > effector-triggered immunity (ETI) network
Oryza brachyantha, MapMan bin assignment (PLAZA 5.0)

Identifier: 26.9.2
Parent bin: External stimuli response > pathogen
Child terms with annotated genes: External stimuli response > pathogen > effector-triggered immunity (ETI) network > TNL-mediated effector-triggered immunity (1); External stimuli response > pathogen > effector-triggered immunity (ETI) network > RIN4-RPM1 immune signalling (3); External stimuli response > pathogen > effector-triggered immunity (ETI) network > EDS1-PAD4/SAG101 signalling heterodimers (2); External stimuli response > pathogen > effector-triggered immunity (ETI) network > co-regulatory protein (RAR1) (1); External stimuli response > pathogen > effector-triggered immunity (ETI) network > immunity suppressor protein (SOBER/TIPSY) (2)

External stimuli response > pathogen > effector-triggered immunity (ETI) network > TNL-mediated effector-triggered immunity (1):
LOC102711114

External stimuli response > pathogen > effector-triggered immunity (ETI) network > RIN4-RPM1 immune signalling (3):
LOC102707851, LOC102707859, LOC102712240

External stimuli response > pathogen > effector-triggered immunity (ETI) network > EDS1-PAD4/SAG101 signalling heterodimers (2):
- OB11G14570
- OB09G15920

External stimuli response > pathogen > effector-triggered immunity (ETI) network > co-regulatory protein (RAR1) (1):
- OB02G27060

External stimuli response > pathogen > effector-triggered immunity (ETI) network > immunity suppressor protein (SOBER/TIPSY) (2):
- OB04G35970
- OB04G35960
